Organism: Bombycilla garrulus. Proteins placed by automatic annotation (unreviewed entries).

Member: glycogen(starch) synthase (EC 2.4.1.11). Genes: Gys2 (BOMGAR_R12133, A0A7L1MLU9)
  [(1->4)-alpha-D-glucosyl](n) + UDP-alpha-D-glucose = [(1->4)-alpha-D-glucosyl](n+1) + UDP + H(+) [RHEA:18549]
Member: UTP--glucose-1-phosphate uridylyltransferase (EC 2.7.7.9). Genes: Ugp2 (BOMGAR_R09047, A0A7L1M6U7)
  alpha-D-glucose 1-phosphate + UTP + H(+) = UDP-alpha-D-glucose + diphosphate [RHEA:19889]

Pathway: glycogen biosynthesis (glycan biosynthesis) in Bombycilla garrulus.
